MapMan bin: Chromatin organisation > post-translational histone modification > histone deacetylation > HD1 histone deacetylase family > class-I histone deacetylase activities > histone deacetylase (HDA8)
Species: Populus trichocarpa
Database: MapMan bin assignment (PLAZA 5.0)
Identifier: 12.3.2.1.1.3
Parent bin: Chromatin organisation > post-translational histone modification > histone deacetylation > HD1 histone deacetylase family > class-I histone deacetylase activities

Genes assigned to this bin (6):
LOC18098185, LOC7453794, LOC7456903, LOC7490755, LOC7491105, LOC7496475
